Steroid degradation - Vibrio iocasae
KEGG pathway vic00984
Organism: Vibrio iocasae (Prokaryotes > Bacteria > other Gammaproteobacteria > Vibrio)
Genes are placed on KEGG's reference pathway by orthology. The organism may not use every step.
Only part of this genome's gene assignments is listed here.
Class: Metabolism > Xenobiotics biodegradation and metabolism

## Reactions
  3-[(3aS,4S,5R,7aS)-5-Hydroxy-7a-methyl-1-oxooctahydro-1H-inden-4-yl]-3-oxopropanoyl-CoA => Acetyl-CoA + (3aS,4S,5R,7aS)-5-Hydroxy-7a-methyl-1-oxooctahydro-1H-indene-4-carboxyl-CoA. 3-[(3aS,4S,5R,7aS)-5-Hydroxy-7a-methyl-1-oxooctahydro-1H-inden-4-yl]-3-oxopropanoyl-CoA + CoA <=> (3aS,4S,5R,7aS)-5-Hydroxy-7a-methyl-1-oxooctahydro-1H-indene-4-carboxyl-CoA + Acetyl-CoA (R13479, EC 2.3.1.16). Catalysed by acetyl-CoA acyltransferase: fadA (SNR28_09575), fadI (SNR28_21715).
  9-Carboxy-6-methyl-3,7-dioxononanoyl-CoA => Acetyl-CoA + 7-Carboxy-4-methyl-5-oxoheptanoyl-CoA. 9-Carboxy-6-methyl-3,7-dioxononanoyl-CoA + CoA <=> 7-Carboxy-4-methyl-5-oxoheptanoyl-CoA + Acetyl-CoA (R13483, EC 2.3.1.16). Catalysed by acetyl-CoA acyltransferase: fadA, fadI.
  3,24-Dioxocholest-4-en-26-oyl-CoA => Propanoyl-CoA + 3-Oxochol-4-en-24-oyl-CoA. 3,24-Dioxocholest-4-en-26-oyl-CoA + CoA <=> 3-Oxochol-4-en-24-oyl-CoA + Propanoyl-CoA (R13467, EC 2.3.1.16). Catalysed by acetyl-CoA acyltransferase: fadA, fadI.
  3,22-Dioxochol-4-en-24-oyl-CoA => Acetyl-CoA + 3-Oxopregnene-20-carboxyl-CoA. 3,22-Dioxochol-4-en-24-oyl-CoA + CoA <=> 3-Oxopregnene-20-carboxyl-CoA + Acetyl-CoA (R13471, EC 2.3.1.16). Catalysed by acetyl-CoA acyltransferase: fadA, fadI.
